RNA processing > pre-mRNA splicing > spliceosome-associated non-snRNP MOS4-associated complex (MAC) > associated components > component CRN/MAC10
Micromonas commoda, MapMan bin assignment (PLAZA 5.0)

Identifier: 16.2.5.2.6
Parent bin: RNA processing > pre-mRNA splicing > spliceosome-associated non-snRNP MOS4-associated complex (MAC) > associated components

Genes assigned to this bin (1):
- MCO05G210
